Phenylacetate degradation in Roseateles asaccharophilus

Class: Aromatic compound metabolism. Proteins placed by automatic annotation (unreviewed entries).

Member: phenylacetate--CoA ligase (EC 6.2.1.30). Genes: DFR39_106148 (A0A4R6MZ05)
  2-phenylacetate + ATP + CoA = phenylacetyl-CoA + AMP + diphosphate [RHEA:20956]
